A KEGG organism pathway
Organism: Microbacterium maritypicum (Prokaryotes > Bacteria > Actinomycetota > Microbacterium)
Derived from the reference map by orthology, which does not show that the pathway is active here.

[Reactions]
* L-Selenocysteine => L-Alanine + Hydrogen selenide. L-Selenocysteine + Reduced acceptor <=> Hydrogen selenide + L-Alanine + Acceptor (R03599, EC 4.4.1.16). Catalysed by cysteine desulfurase / selenocysteine lyase: NMQ05_03045.
* L-Selenocysteine => L-Selenocystathionine. O-Phosphorylhomoserine + L-Selenocysteine <=> L-Selenocystathionine + Orthophosphate (R04944, EC 2.5.1.48). Catalysed by cystathionine gamma-synthase: NMQ05_14140.
* L-Selenocystathionine => Selenohomocysteine. L-Selenocystathionine + H2O <=> Selenohomocysteine + Ammonia + Pyruvate (R04941, EC 4.4.1.13). Catalysed by cysteine-S-conjugate beta-lyase: NMQ05_00990, NMQ05_08085.
* Selenohomocysteine => L-Selenomethionine. Selenohomocysteine + 5-Methyltetrahydropteroyltri-L-glutamate <=> L-Selenomethionine + Tetrahydropteroyltri-L-glutamate (R09365, EC 2.1.1.14). Catalysed by 5-methyltetrahydropteroyltriglutamate--homocysteine methyltransferase: NMQ05_15560.
* L-Selenomethionine => Methaneselenol. L-Selenomethionine + H2O <=> Methaneselenol + Ammonia + 2-Oxobutanoate (R04770, EC 4.4.1.11). Catalysed by methionine-gamma-lyase: NMQ05_17545.
* L-Selenomethionine => Selenomethionyl-tRNA(Met). ATP + L-Selenomethionine + tRNA(Met) <=> AMP + Diphosphate + Selenomethionyl-tRNA(Met) (R04773, EC 6.1.1.10). Catalysed by methionyl-tRNA synthetase: metG (NMQ05_12670).
* L-Selenocysteine => L-Selenocystathionine. O-Succinyl-L-homoserine + L-Selenocysteine <=> L-Selenocystathionine + Succinate (R04946, EC 2.5.1.48). Catalysed by cystathionine gamma-synthase: NMQ05_14140.
* Selenite => Hydrogen selenide. Hydrogen selenide + 3 NADP+ + 3 H2O <=> Selenite + 3 NADPH + 5 H+ (R03596, EC 1.8.1.9). Catalysed by thioredoxin reductase (NADPH): trxB (NMQ05_05055), trxB (NMQ05_18180).
* Methylselenic acid => Methaneselenol. 2 NADPH + 2 H+ + Methylselenic acid <=> 2 NADP+ + 2 H2O + Methaneselenol (R09372, EC 1.8.1.9). Catalysed by thioredoxin reductase (NADPH): trxB.

The pathway described above: Selenocompound metabolism - Microbacterium maritypicum
KEGG pathway mliq00450
Class: Metabolism > Metabolism of other amino acids
